FAD biosynthesis in Frigidibacter albus

Class: Cofactor biosynthesis. Proteins placed by automatic annotation (unreviewed entries).

Sub-pathway: FAD from FMN
Step 1 of 1: FAD synthase (EC 2.7.7.2); riboflavin kinase (EC 2.7.1.26). Genes: GS660_07305 (A0A6L8VF90)
  FMN + ATP + H(+) = FAD + diphosphate [RHEA:17237]
  riboflavin + ATP = FMN + ADP + H(+) [RHEA:14357]
